# Predicted complex KAZALD1-RYR1-ZNF709
Organism: Homo sapiens
Complex Portal accession: CPX-15861

Components:
RYR1 (Ryanodine receptor 1, UniProt P21817)
ZNF709 (Zinc finger protein 709, UniProt Q8N972)
KAZALD1 (Kazal-type serine protease inhibitor domain-containing protein 1, UniProt Q96I82)

hu.MAP: huMAP3_14351.1
Evidence: machine learning method evidence used in automatic assertion (ECO:0008004)